Carbohydrate-active enzymes of one genome, by CAZy family (locus or protein name [GenBank protein]).
Glycoside Hydrolases (GH) in 136 proteins; GlycosylTransferases (GT) in 97 proteins; Polysaccharide Lyases (PL) in 7 proteins; Carbohydrate Esterases (CE) in 16 proteins; Carbohydrate-Binding Modules (CBM) in 34 proteins

GH1
  ACN9ML_05420 [XRV41389.1]
  ACN9ML_27545 [XRV39495.1]
GH2
  ACN9ML_02700 [XRV40851.1]
  ACN9ML_15390 [XRV37157.1]
  ACN9ML_23675 [XRV38742.1]
GH3
  ACN9ML_24155 [XRV38834.1]
  ACN9ML_15870 [XRV37249.1]
GH5
  ACN9ML_11650 [XRV42620.1]
  ACN9ML_02905 [XRV40892.1]
  ACN9ML_26655 [XRV39321.1]
GH9
  ACN9ML_17340 [XRV37536.1]
  ACN9ML_31275 [XRV40218.1]
  ACN9ML_12795 [XRV42848.1]
GH10
  ACN9ML_10065 [XRV42305.1]
GH13
  ACN9ML_02015 [XRV40718.1]
  ACN9ML_14430 [XRV43167.1]
  ACN9ML_03535 (TreZ) [XRV41018.1]
  ACN9ML_02245 (TreS) [XRV40764.1]
  ACN9ML_16110 [XRV37296.1]
  ACN9ML_13630 [XRV43013.1]
  ACN9ML_02250 [XRV40765.1]
  ACN9ML_12640 (fragment) [XRV42817.1]
  ACN9ML_11575 [XRV42605.1]
GH13+GH77
  ACN9ML_02260 (TreY) [XRV40767.1]
GH16
  ACN9ML_27825 [XRV39551.1]
  ACN9ML_26475 [XRV39285.1]
GH18
  ACN9ML_02785 [XRV40868.1]
  ACN9ML_17970 [XRV37656.1]
GH20
  ACN9ML_18875 [XRV37833.1]
  ACN9ML_17740 [XRV37612.1]
  ACN9ML_24790 [XRV38958.1]
GH23
  ACN9ML_17880 [XRV37640.1]
GH23+CBM50+CBM50
  ACN9ML_25460 [XRV39089.1]
GH23+CBM50+CBM50+CBM50+CBM50
  ACN9ML_16830 [XRV37434.1]
GH25
  ACN9ML_15495 [XRV37177.1]
GH26
  ACN9ML_12420 [XRV42773.1]
GH26+GH26
  ACN9ML_17770 [XRV37618.1]
GH28
  ACN9ML_09305 [XRV42154.1]
  ACN9ML_04865 [XRV41278.1]
  ACN9ML_09475 [XRV42188.1]
GH29
  ACN9ML_09160 [XRV42125.1]
  ACN9ML_02070 [XRV40729.1]
  ACN9ML_15305 [XRV43337.1]
  ACN9ML_10990 [XRV42488.1]
  ACN9ML_15300 [XRV43336.1]
  ACN9ML_11620 [XRV42614.1]
GH29+CBM32+CBM32
  ACN9ML_11105 [XRV42511.1]
GH30
  ACN9ML_24585 [XRV38918.1]
  ACN9ML_09200 [XRV42133.1]
  ACN9ML_03355 [XRV40982.1]
GH31
  ACN9ML_16540 [XRV37379.1]
  ACN9ML_09845 [XRV42262.1]
GH32
  ACN9ML_09120 [XRV42117.1]
GH33
  ACN9ML_16680 [XRV37406.1]
  ACN9ML_09265 [XRV42146.1]
  ACN9ML_13075 [XRV42903.1]
GH36
  ACN9ML_26515 [XRV39293.1]
  ACN9ML_28975 [XRV39774.1]
  ACN9ML_10195 [XRV42330.1]
GH37
  ACN9ML_15675 (TreA) [XRV37211.1]
GH39
  ACN9ML_10135 [XRV42318.1]
GH43
  ACN9ML_10080 [XRV43361.1]
  ACN9ML_02435 [XRV40801.1]
  ACN9ML_26650 [XRV39320.1]
  ACN9ML_17570 [XRV37578.1]
  ACN9ML_09355 [XRV42164.1]
  ACN9ML_09410 [XRV42175.1]
GH43+CBM32
  ACN9ML_19395 [XRV37930.1]
GH43+CBM91
  ACN9ML_09310 [XRV42155.1]
  ACN9ML_09455 [XRV42184.1]
GH44
  ACN9ML_01755 [XRV40666.1]
GH44+CBM13
  ACN9ML_01765 [XRV40668.1]
GH55
  ACN9ML_16270 [XRV37328.1]
GH65
  ACN9ML_16100 [XRV37294.1]
GH67
  ACN9ML_10105 [XRV42312.1]
GH74
  ACN9ML_01730 [XRV40661.1]
GH74+CBM13
  ACN9ML_00850 [XRV40493.1]
GH74+CBM3+CBM3
  ACN9ML_01840 (fragment) [XRV40683.1]
GH76
  ACN9ML_15310 [XRV43338.1]
GH88
  ACN9ML_26970 [XRV39382.1]
GH89
  ACN9ML_05200 [XRV41345.1]
GH92
  ACN9ML_26875 [XRV39364.1]
  ACN9ML_13730 (fragment) [XRV43033.1]
  ACN9ML_14965 [XRV43271.1]
  ACN9ML_27225 [XRV39433.1]
  ACN9ML_13725 (fragment) [XRV43032.1]
GH95
  ACN9ML_29995 [XRV39971.1]
  ACN9ML_08730 [XRV42039.1]
  ACN9ML_07500 [XRV41794.1]
  ACN9ML_05205 [XRV41346.1]
  ACN9ML_10340 [XRV42359.1]
GH97
  ACN9ML_10520 [XRV42395.1]
  ACN9ML_07870 [XRV41868.1]
GH105
  ACN9ML_16570 [XRV43379.1]
GH106
  ACN9ML_20320 [XRV38101.1]
  ACN9ML_11645 [XRV42619.1]
  ACN9ML_09440 [XRV42181.1]
GH109
  ACN9ML_03860 [XRV41083.1]
  ACN9ML_17695 [XRV37603.1]
  ACN9ML_19215 [XRV37900.1]
GH110
  ACN9ML_08735 [XRV42040.1]
GH125
  ACN9ML_24615 [XRV38924.1]
GH127
  ACN9ML_12990 [XRV42886.1]
  ACN9ML_27350 [XRV39456.1]
  ACN9ML_05045 [XRV41314.1]
GH130
  ACN9ML_19440 [XRV37939.1]
  ACN9ML_17550 [XRV37574.1]
  ACN9ML_18795 [XRV37819.1]
GH137
  ACN9ML_05055 [XRV41316.1]
GH139
  ACN9ML_13065 [XRV42901.1]
GH140
  ACN9ML_28705 [XRV39723.1]
  ACN9ML_13000 [XRV42888.1]
  ACN9ML_08065 [XRV41907.1]
GH142
  ACN9ML_13080 [XRV42904.1]
GH143
  ACN9ML_12995 [XRV42887.1]
GH144
  ACN9ML_25400 [XRV39078.1]
  ACN9ML_25405 [XRV39079.1]
GH146
  ACN9ML_25410 [XRV39080.1]
GH158
  ACN9ML_17760 [XRV37616.1]
GH171
  ACN9ML_11040 [XRV42498.1]
  ACN9ML_27270 [XRV39441.1]
GH177
  ACN9ML_16715 [XRV43380.1]
  ACN9ML_23300 [XRV38668.1]
GH195
  ACN9ML_08140 [XRV41922.1]
GHnc
  ACN9ML_31440 [XRV40250.1]
  ACN9ML_03480 [XRV41007.1]
  ACN9ML_27860 [XRV39557.1]
  ACN9ML_22210 [XRV38455.1]
GT1
  ACN9ML_21305 [XRV38292.1]
  ACN9ML_23940 [XRV38795.1]
  ACN9ML_13170 [XRV42922.1]
  ACN9ML_09630 [XRV42219.1]
  ACN9ML_13165 [XRV42921.1]
  ACN9ML_05860 [XRV41472.1]
GT2
  ACN9ML_02315 [XRV40778.1]
  ACN9ML_28765 [XRV39735.1]
  ACN9ML_09670 [XRV42227.1]
  ACN9ML_28665 [XRV39715.1]
  ACN9ML_06920 [XRV41678.1]
  ACN9ML_26560 [XRV39302.1]
  ACN9ML_28240 [XRV39632.1]
  ACN9ML_26545 [XRV39299.1]
  ACN9ML_23005 [XRV38612.1]
  ACN9ML_22340 [XRV38480.1]
  ACN9ML_03040 [XRV40919.1]
  ACN9ML_22225 [XRV38458.1]
  ACN9ML_00345 [XRV40399.1]
  ACN9ML_09685 [XRV42230.1]
  ACN9ML_26165 [XRV39225.1]
  ACN9ML_22785 [XRV38569.1]
  ACN9ML_12330 [XRV42755.1]
  ACN9ML_03035 [XRV40918.1]
  ACN9ML_27185 [XRV39425.1]
  ACN9ML_02350 [XRV43444.1]
  ACN9ML_09680 [XRV42229.1]
  ACN9ML_12135 [XRV42716.1]
  ACN9ML_02725 [XRV40856.1]
  ACN9ML_22200 [XRV38453.1]
  ACN9ML_17765 [XRV37617.1]
  ACN9ML_22650 [XRV38542.1]
  ACN9ML_20755 [XRV38183.1]
  ACN9ML_20645 [XRV38161.1]
  ACN9ML_20055 [XRV38055.1]
  ACN9ML_16225 [XRV37319.1]
  ACN9ML_02395 [XRV40793.1]
  ACN9ML_19350 [XRV37922.1]
  ACN9ML_22195 [XRV38452.1]
  ACN9ML_30990 [XRV40163.1]
  ACN9ML_02355 [XRV40785.1]
  ACN9ML_26170 [XRV39226.1]
  ACN9ML_02715 [XRV40854.1]
  ACN9ML_02345 [XRV40784.1]
  ACN9ML_09675 [XRV42228.1]
  ACN9ML_27105 [XRV39409.1]
  ACN9ML_28685 [XRV39719.1]
GT3
  ACN9ML_21655 [XRV38359.1]
GT4
  ACN9ML_20750 [XRV38182.1]
  ACN9ML_17560 [XRV37576.1]
  ACN9ML_17555 [XRV37575.1]
  ACN9ML_23150 (fragment) [XRV38638.1]
  ACN9ML_05425 (fragment) [XRV41390.1]
  ACN9ML_02365 [XRV40787.1]
  ACN9ML_19355 [XRV37923.1]
  ACN9ML_26135 [XRV39219.1]
  ACN9ML_23070 [XRV38624.1]
  ACN9ML_02730 [XRV40857.1]
  ACN9ML_28840 [XRV39750.1]
  ACN9ML_27110 [XRV39410.1]
  ACN9ML_00145 [XRV40360.1]
  ACN9ML_00315 [XRV40393.1]
  ACN9ML_17105 [XRV37489.1]
  ACN9ML_02735 [XRV40858.1]
  ACN9ML_16205 [XRV37315.1]
  ACN9ML_14700 (BshA) [XRV43220.1]
  ACN9ML_22735 [XRV38559.1]
  ACN9ML_26145 [XRV39221.1]
GT5
  ACN9ML_25935 (fragment) [XRV39182.1]
GT9
  ACN9ML_12270 [XRV42743.1]
  ACN9ML_15445 [XRV37168.1]
GT14
  ACN9ML_02330 [XRV40781.1]
GT19
  ACN9ML_15180 (LpxB) [XRV43314.1]
GT20
  ACN9ML_06235 [XRV41545.1]
GT28
  ACN9ML_20460 (MurG) [XRV38126.1]
GT30
  ACN9ML_18915 [XRV37841.1]
GT35
  ACN9ML_19040 (GlgP) [XRV37865.1]
GT51
  ACN9ML_07820 [XRV41858.1]
  ACN9ML_14370 (MtgA) [XRV43155.1]
  ACN9ML_26995 [XRV39387.1]
  ACN9ML_22510 (PbpC) [XRV38514.1]
  ACN9ML_28300 [XRV39644.1]
GT119
  ACN9ML_12280 (RodA) [XRV42745.1]
  ACN9ML_20465 [XRV38127.1]
GT122
  ACN9ML_26160 [XRV39224.1]
GTnc
  ACN9ML_27135 [XRV39415.1]
  ACN9ML_02400 [XRV40794.1]
  ACN9ML_16220 [XRV37318.1]
  ACN9ML_19745 [XRV37994.1]
  ACN9ML_00335 [XRV40397.1]
  ACN9ML_09695 [XRV42232.1]
  ACN9ML_23080 [XRV38626.1]
  ACN9ML_00155 [XRV40362.1]
  ACN9ML_02335 [XRV40782.1]
  ACN9ML_04990 [XRV41303.1]
  ACN9ML_19795 [XRV38004.1]
  ACN9ML_16210 [XRV37316.1]
PL1
  ACN9ML_13090 [XRV42906.1]
PL2
  ACN9ML_23955 (fragment) [XRV38798.1]
PL26
  ACN9ML_04110 [XRV41131.1]
PL33
  ACN9ML_27965 [XRV39578.1]
PLnc
  ACN9ML_08450 [XRV41983.1]
  ACN9ML_23145 [XRV38637.1]
  ACN9ML_01010 [XRV40524.1]
CE4
  ACN9ML_30645 [XRV40098.1]
  ACN9ML_12150 [XRV42719.1]
CE6
  ACN9ML_08700 [XRV42033.1]
CE7
  ACN9ML_07405 [XRV41775.1]
CE8
  ACN9ML_04005 [XRV41110.1]
CE9
  ACN9ML_25555 (NagA) [XRV39108.1]
  ACN9ML_16250 (NagA) [XRV37324.1]
CE11
  ACN9ML_17410 [XRV37549.1]
CE12
  ACN9ML_00300 [XRV40390.1]
CE14
  ACN9ML_00505 (Bshb1) [XRV40430.1]
CE15
  ACN9ML_31410 [XRV40244.1]
  ACN9ML_17595 [XRV37583.1]
  ACN9ML_18535 [XRV37768.1]
CE19
  ACN9ML_16025 [XRV37279.1]
CE20
  ACN9ML_03025 [XRV40916.1]
  ACN9ML_10100 [XRV42311.1]
CBM6
  ACN9ML_29895 [XRV39952.1]
  ACN9ML_28435 [XRV39671.1]
  ACN9ML_04710 [XRV41247.1]
  ACN9ML_13340 [XRV42956.1]
  ACN9ML_09170 [XRV42127.1]
CBM6+CBM6+CBM6+CBM6+GHnc
  ACN9ML_25680 [XRV39132.1]
CBM32
  ACN9ML_10905 [XRV42471.1]
CBM35+GH36
  ACN9ML_13385 [XRV42964.1]
CBM38
  ACN9ML_29960 [XRV39964.1]
CBM48
  ACN9ML_10070 [XRV42306.1]
CBM48+GH13
  ACN9ML_01640 (GlgX) [XRV40643.1]
  ACN9ML_02240 (GlgB) [XRV40763.1]
  ACN9ML_11945 (GlgB) [XRV42678.1]
  ACN9ML_02530 [XRV40819.1]
  ACN9ML_03530 (GlgX) [XRV41017.1]
CBM50
  ACN9ML_12240 (LysM) [XRV42737.1]
  ACN9ML_00510 [XRV40431.1]
CBM50+CBM50
  ACN9ML_28410 [XRV39666.1]
  ACN9ML_31645 [XRV40290.1]
CBM62+CBM62+CBM62
  ACN9ML_13990 [XRV43082.1]
CBM108+CBM62+CBM3+CBM3
  ACN9ML_13660 [XRV43019.1]
CBMnc
  ACN9ML_23410 [XRV38690.1]
CBMnc+CBMnc
  ACN9ML_13610 [XRV43009.1]

This is Dyadobacter endophyticus E-01.